One subsystem of EMBL GEMs Halomonas halocynthiae DSM 14573, a genome-scale metabolic model of Halomonas halocynthiae DSM 14573: 9 reactions and 10 genes.
The model file names no subsystems; reactions are grouped by the subsystem or pathway that their identifiers have in BiGG, VMH, KEGG or MetaCyc, so a group may be only a fragment of its pathway.

reaction | equation | compartment | EC | gene rule | PMID
Glycolaldehyde dehydrogenase | Glycolaldehyde + H2O + NAD+ → Glycolate + 2 H+ + NADH | cytosol | 1.2.1.21 | WP_027965599.1 | -
2-amino-4-hydroxy-6-hydroxymethyldihydropteridine diphosphokinase | ATP + 2 Amino 4 hydroxy 6 hydroxymethyl 7 8 dihydropteridine → AMP + H+ + 2 Amino 4 hydroxy 6 hydroxymethyl 7 8 dihydropteridine diphosphate | cytosol | - | WP_027965826.1 or WP_027966210.1 | -
Dihydropteroate synthase | 4-Aminobenzoate + 2 Amino 4 hydroxy 6 hydroxymethyl 7 8 dihydropteridine diphosphate → Dihydropteroate + Diphosphate | cytosol | 2.5.1.15 | WP_084155651.1 | -
Methylenetetrahydrofolate dehydrogenase (NADP) | 5,10-Methylenetetrahydrofolate + NADP+ ⇌ 5,10-Methenyltetrahydrofolate + NADPH | cytosol | 1.5.1.5 | WP_027966768.1 | -
Methenyltetrahydrofolate cyclohydrolase | H2O + 5,10-Methenyltetrahydrofolate ⇌ 10-Formyltetrahydrofolate + H+ | cytosol | 3.5.4.9 | WP_027966768.1 | -
Formyltetrahydrofolate deformylase | 10-Formyltetrahydrofolate + H2O → Formate + H+ + 5,6,7,8-Tetrahydrofolate | cytosol | 3.5.1.10 | WP_027966244.1 or WP_027966751.1 | -
Tetrahydrofolate aminomethyltransferase | H2O + 5,10-Methenyltetrahydrofolate → 5-Formyltetrahydrofolate + H+ | cytosol | 2.1.2.10 | WP_027967426.1 | -
Aminomethyltransferase | 5-Formyltetrahydrofolate + H+ → H2O + 5,10-Methenyltetrahydrofolate | cytosol | 2.1.2.10 | WP_027965698.1 | -
5 10 methylenetetrahydrofolatereductase  NADPH | 2 H+ + 5,10-Methylenetetrahydrofolate + NADPH → 5-Methyltetrahydrofolate + NADP+ | cytosol | 1.5.1.20 | WP_027965524.1 | -

Subsystem: Folate Metabolism